L-methionine biosynthesis via de novo pathway in Halopelagius inordinatus

Class: Amino-acid biosynthesis. Proteins placed by automatic annotation (unreviewed entries).

Sub-pathway: L-homoserine from L-aspartate
Step 1 of 3: aspartate kinase (EC 2.7.2.4). Genes: SAMN04488063_0133 (A0A1I2LCL6)
  L-aspartate + ATP = 4-phospho-L-aspartate + ADP [RHEA:23776]

Sub-pathway: O-acetyl-L-homoserine from L-homoserine
Step 1 of 1: homoserine O-acetyltransferase (EC 2.3.1.31). Genes: metXA (SAMN04488063_3518, A0A1I2WGZ3)
  L-homoserine + acetyl-CoA = O-acetyl-L-homoserine + CoA [RHEA:13701]

Not placed at a step:
Other members. Genes: SAMN04488063_0462 (A0A1I2LVY9), metE (SAMN04488063_1874, A0A1I2RKL2)
